# RNA processing > pre-mRNA splicing > spliceosome-associated non-snRNP factor activities > splicing factor (RSZ21/22)

Organism: Ananas comosus
Source: MapMan bin assignment (PLAZA 5.0)

Genes assigned to this bin (2):
- LOC109725628 (serine/arginine-rich splicing factor RSZ21-like)
- Aco011601

Identifier: 16.2.6.4
Parent bin: RNA processing > pre-mRNA splicing > spliceosome-associated non-snRNP factor activities
